Organism: Lactuca sativa
Source: MapMan bin assignment (PLAZA 5.0)

Proteome (150):
Lsat_1_v5_gn_5_183820, Lsat_1_v5_gn_9_50080, Lsat_1_v5_gn_8_16880, Lsat_1_v5_gn_4_115860, Lsat_1_v5_gn_4_69561, Lsat_1_v5_gn_6_11121, Lsat_1_v5_gn_6_68501, Lsat_1_v5_gn_4_108300, Lsat_1_v5_gn_9_51840, Lsat_1_v5_gn_1_16101, Lsat_1_v5_gn_1_27840, Lsat_1_v5_gn_9_79140, Lsat_1_v5_gn_8_92361, Lsat_1_v5_gn_5_191240, Lsat_1_v5_gn_1_54400, Lsat_1_v5_gn_9_63320, Lsat_1_v5_gn_8_164781, Lsat_1_v5_gn_6_45980, Lsat_1_v5_gn_7_38100, Lsat_1_v5_gn_5_25201, Lsat_1_v5_gn_5_108061, Lsat_1_v5_gn_4_76961, Lsat_1_v5_gn_4_75560, Lsat_1_v5_gn_6_114300, Lsat_1_v5_gn_0_16140,
Lsat_1_v5_gn_4_160720, Lsat_1_v5_gn_5_20081, Lsat_1_v5_gn_5_180300, Lsat_1_v5_gn_3_58100, Lsat_1_v5_gn_9_320, Lsat_1_v5_gn_6_15240, Lsat_1_v5_gn_9_10660, Lsat_1_v5_gn_7_95121, Lsat_1_v5_gn_9_18041, Lsat_1_v5_gn_5_124481, Lsat_1_v5_gn_5_67280, Lsat_1_v5_gn_0_7320, Lsat_1_v5_gn_8_87881, Lsat_1_v5_gn_7_43321, Lsat_1_v5_gn_3_32241, Lsat_1_v5_gn_3_8821, Lsat_1_v5_gn_2_100021, Lsat_1_v5_gn_1_43921, Lsat_1_v5_gn_0_10961, Lsat_1_v5_gn_4_96020, Lsat_1_v5_gn_8_3821, Lsat_1_v5_gn_5_177261, Lsat_1_v5_gn_1_75680, Lsat_1_v5_gn_8_163980, Lsat_1_v5_gn_0_46260,
Lsat_1_v5_gn_4_46261, Lsat_1_v5_gn_4_141681, Lsat_1_v5_gn_5_90781, Lsat_1_v5_gn_8_52281, Lsat_1_v5_gn_5_67841, Lsat_1_v5_gn_7_24281, Lsat_1_v5_gn_1_64240, Lsat_1_v5_gn_5_190381, Lsat_1_v5_gn_1_59281, Lsat_1_v5_gn_5_178600, Lsat_1_v5_gn_9_41900, Lsat_1_v5_gn_5_14421, Lsat_1_v5_gn_3_80700, Lsat_1_v5_gn_3_22520, Lsat_1_v5_gn_1_43881, Lsat_1_v5_gn_4_39701, Lsat_1_v5_gn_5_182781, Lsat_1_v5_gn_5_4380, Lsat_1_v5_gn_6_95701, Lsat_1_v5_gn_2_118960, Lsat_1_v5_gn_8_98561, Lsat_1_v5_gn_0_7401, Lsat_1_v5_gn_9_105821, Lsat_1_v5_gn_1_62040, Lsat_1_v5_gn_3_32261,
Lsat_1_v5_gn_5_134080, Lsat_1_v5_gn_2_56521, Lsat_1_v5_gn_2_80921, Lsat_1_v5_gn_3_37341, Lsat_1_v5_gn_5_87660, Lsat_1_v5_gn_7_75821, Lsat_1_v5_gn_1_60041, Lsat_1_v5_gn_2_115940, Lsat_1_v5_gn_1_97741, Lsat_1_v5_gn_3_135781, Lsat_1_v5_gn_4_155501, Lsat_1_v5_gn_9_55361, Lsat_1_v5_gn_7_84660, Lsat_1_v5_gn_6_30521, Lsat_1_v5_gn_8_88160, Lsat_1_v5_gn_9_17201, Lsat_1_v5_gn_8_22601, Lsat_1_v5_gn_9_5521, Lsat_1_v5_gn_8_89921, Lsat_1_v5_gn_9_5540, Lsat_1_v5_gn_6_37201, Lsat_1_v5_gn_2_102901, Lsat_1_v5_gn_5_130440, Lsat_1_v5_gn_1_49881, Lsat_1_v5_gn_8_22940,
Lsat_1_v5_gn_5_190780, Lsat_1_v5_gn_9_5680, Lsat_1_v5_gn_8_64540, Lsat_1_v5_gn_6_15340, Lsat_1_v5_gn_7_50180, Lsat_1_v5_gn_2_67821, Lsat_1_v5_gn_2_128701, Lsat_1_v5_gn_2_115601, Lsat_1_v5_gn_4_77101, Lsat_1_v5_gn_2_121360, Lsat_1_v5_gn_5_13621, Lsat_1_v5_gn_8_18241, Lsat_1_v5_gn_9_94880, Lsat_1_v5_gn_5_146080, Lsat_1_v5_gn_4_3221, Lsat_1_v5_gn_4_48420, Lsat_1_v5_gn_8_98880, Lsat_1_v5_gn_8_10381, Lsat_1_v5_gn_9_13401, Lsat_1_v5_gn_9_78721, Lsat_1_v5_gn_3_132821, Lsat_1_v5_gn_6_94921, Lsat_1_v5_gn_7_48321, Lsat_1_v5_gn_8_59320, Lsat_1_v5_gn_2_95861,
Lsat_1_v5_gn_6_100660, Lsat_1_v5_gn_8_164281, Lsat_1_v5_gn_9_31161, Lsat_1_v5_gn_7_30180, Lsat_1_v5_gn_4_9840, Lsat_1_v5_gn_5_71820, Lsat_1_v5_gn_4_38201, Lsat_1_v5_gn_6_115420, Lsat_1_v5_gn_6_39761, Lsat_1_v5_gn_4_28960, Lsat_1_v5_gn_5_176220, Lsat_1_v5_gn_2_38621, Lsat_1_v5_gn_9_31040, Lsat_1_v5_gn_4_102021, Lsat_1_v5_gn_9_66241, Lsat_1_v5_gn_9_66280, Lsat_1_v5_gn_2_120360, Lsat_1_v5_gn_9_11361, Lsat_1_v5_gn_8_14240, Lsat_1_v5_gn_8_71020, Lsat_1_v5_gn_0_9581, Lsat_1_v5_gn_3_126460, Lsat_1_v5_gn_9_63160, Lsat_1_v5_gn_2_95040, Lsat_1_v5_gn_1_29220

Processome (58):
Lsat_1_v5_gn_1_49360, Lsat_1_v5_gn_1_52340, Lsat_1_v5_gn_1_7960, Lsat_1_v5_gn_1_9740, Lsat_1_v5_gn_2_125961, Lsat_1_v5_gn_2_21921, Lsat_1_v5_gn_2_35440, Lsat_1_v5_gn_2_49000, Lsat_1_v5_gn_2_51000, Lsat_1_v5_gn_2_86220, Lsat_1_v5_gn_3_27981, Lsat_1_v5_gn_3_68941, Lsat_1_v5_gn_3_8761, Lsat_1_v5_gn_4_109941, Lsat_1_v5_gn_4_172421, Lsat_1_v5_gn_4_179560, Lsat_1_v5_gn_4_31941, Lsat_1_v5_gn_4_35140, Lsat_1_v5_gn_4_76681, Lsat_1_v5_gn_4_87281, Lsat_1_v5_gn_4_88760, Lsat_1_v5_gn_4_95020, Lsat_1_v5_gn_5_103140, Lsat_1_v5_gn_5_129941, Lsat_1_v5_gn_5_13520,
Lsat_1_v5_gn_5_136720, Lsat_1_v5_gn_5_138060, Lsat_1_v5_gn_5_138080, Lsat_1_v5_gn_5_179901, Lsat_1_v5_gn_6_115620, Lsat_1_v5_gn_6_14381, Lsat_1_v5_gn_6_15381, Lsat_1_v5_gn_6_32361, Lsat_1_v5_gn_6_50761, Lsat_1_v5_gn_6_55221, Lsat_1_v5_gn_6_96180, Lsat_1_v5_gn_7_101921, Lsat_1_v5_gn_7_110180, Lsat_1_v5_gn_7_1960, Lsat_1_v5_gn_7_76380, Lsat_1_v5_gn_7_76501, Lsat_1_v5_gn_7_77981, Lsat_1_v5_gn_7_91680, Lsat_1_v5_gn_8_101001, Lsat_1_v5_gn_8_113101, Lsat_1_v5_gn_8_160141, Lsat_1_v5_gn_8_160220, Lsat_1_v5_gn_8_164101, Lsat_1_v5_gn_8_25560, Lsat_1_v5_gn_8_53460,
Lsat_1_v5_gn_8_90060, Lsat_1_v5_gn_9_108800, Lsat_1_v5_gn_9_116360, Lsat_1_v5_gn_9_120581, Lsat_1_v5_gn_9_35001, Lsat_1_v5_gn_9_38321, Lsat_1_v5_gn_9_91780, Lsat_1_v5_gn_9_97121

MapMan bin: Protein biosynthesis > ribosome biogenesis > large ribosomal subunit (LSU)
Identifier: 17.1.2
Parent bin: Protein biosynthesis > ribosome biogenesis
Child terms with annotated genes: Protein biosynthesis > ribosome biogenesis > large ribosomal subunit (LSU) > LSU proteome (150); Protein biosynthesis > ribosome biogenesis > large ribosomal subunit (LSU) > LSU processome (58)
